D-ribose degradation in Mycobacterium pseudokansasii

Class: Carbohydrate metabolism. Proteins placed by automatic annotation (unreviewed entries).

Sub-pathway: D-ribose 5-phosphate from beta-D-ribopyranose
Step 2 of 2: ribokinase (EC 2.7.1.15). Genes: rbsK (LAUMK142_03851, A0A498QU59)
  D-ribose + ATP = D-ribose 5-phosphate + ADP + H(+) [RHEA:13697]
